CDP-diacylglycerol biosynthesis in Lipotes vexillifer

Class: Phospholipid metabolism. Proteins placed by automatic annotation (unreviewed entries).

Sub-pathway: CDP-diacylglycerol from sn-glycerol 3-phosphate
Step 1 of 3: glycerol-3-phosphate 1-O-acyltransferase (EC 2.3.1.15). Genes: GPAM (A0A340Y7Q2)
  sn-glycerol 3-phosphate + an acyl-CoA = a 1-acyl-sn-glycero-3-phosphate + CoA [RHEA:15325]
  sn-glycerol 3-phosphate + hexadecanoyl-CoA = 1-hexadecanoyl-sn-glycero-3-phosphate + CoA [RHEA:35723]
  sn-glycerol 3-phosphate + (9Z)-octadecenoyl-CoA = 1-(9Z-octadecenoyl)-sn-glycero-3-phosphate + CoA [RHEA:37199]
  (9Z,12Z)-octadecadienoyl-CoA + sn-glycerol 3-phosphate = 1-(9Z,12Z)-octadecadienoyl-sn-glycero-3-phosphate + CoA [RHEA:37203]
  dodecanoyl-CoA + sn-glycerol 3-phosphate = 1-dodecanoyl-sn-glycerol 3-phosphate + CoA [RHEA:35727]
  sn-glycerol 3-phosphate + octadecanoyl-CoA = 1-octadecanoyl-sn-glycero-3-phosphate + CoA [RHEA:37195]
  1-acyl-sn-glycero-3-phospho-(1'-sn-glycerol) + an acyl-CoA = a 1,2-diacyl-sn-glycero-3-phospho-(1'-sn-glycerol) + CoA [RHEA:33203]
Step 3 of 3: phosphatidate cytidylyltransferase (EC 2.7.7.41). Genes: TAMM41 (A0A340WUG6)
  a 1,2-diacyl-sn-glycero-3-phosphate + CTP + H(+) = a CDP-1,2-diacyl-sn-glycerol + diphosphate [RHEA:16229]
Step 3 of 3: phosphatidate cytidylyltransferase (EC 2.7.7.41). Genes: CDS1 (A0A340WDC8)
  a 1,2-diacyl-sn-glycero-3-phosphate + CTP + H(+) = a CDP-1,2-diacyl-sn-glycerol + diphosphate [RHEA:16229]
  1-hexadecanoyl-2-(5Z,8Z,11Z,14Z-eicosatetraenoyl)-sn-glycero-3-phosphate + CTP + H(+) = 1-hexadecanoyl-2-(5Z,8Z,11Z,14Z-eicosatetraenoyl)-sn-glycero-3-cytidine-5'-diphosphate + diphosphate [RHEA:45652]
  1,2-di-(9Z-octadecenoyl)-sn-glycero-3-phosphate + CTP + H(+) = 1,2-di-(9Z-octadecenoyl)-sn-glycero-3-cytidine-5'-diphosphate + diphosphate [RHEA:45676]
  1-octadecanoyl-2-(4Z,7Z,10Z,13Z,16Z,19Z-docosahexaenoyl)-sn-glycero-3-phosphate + CTP + H(+) = 1-octadecanoyl-2-(4Z,7Z,10Z,13Z,16Z,19Z-docosahexaenoyl)-sn-glycero-3-cytidine-5'-diphosphate + diphosphate [RHEA:45668]
  1,2-di-(9Z,12Z-octadecadienoyl)-sn-glycero-3-phosphate + CTP + H(+) = 1,2-di-(9Z,12Z-octadecadienoyl)-sn-glycero-3-cytidine-5'-diphosphate + diphosphate [RHEA:45672]
  1-octadecanoyl-2-(5Z,8Z,11Z,14Z-eicosatetraenoyl)-sn-glycero-3-phosphate + CTP + H(+) = 1-octadecanoyl-2-(5Z,8Z,11Z,14Z-eicosatetraenoyl)-sn-glycero-3-cytidine-5'-diphosphate + diphosphate [RHEA:45648]
  1,2-di-(5Z,8Z,11Z,14Z)-eicosatetraenoyl-sn-glycero-3-phosphate + CTP + H(+) = 1,2-di-(5Z,8Z,11Z,14Z-eicosatetraenoyl)-sn-glycero-3-cytidine-5'-diphosphate + diphosphate [RHEA:45656]
  1-octadecanoyl-2-(9Z,12Z-octadecadienoyl)-sn-glycero-3-phosphate + CTP + H(+) = 1-octadecanoyl-2-(9Z,12Z-octadecadienoyl)-sn-glycero-3-cytidine-5'-diphosphate + diphosphate [RHEA:45660]
  1-octadecanoyl-2-(9Z-octadecenoyl)-sn-glycero-3-phosphate + CTP + H(+) = 1-octadecanoyl-2-(9Z-octadecenoyl)-sn-glycero-3-cytidine-5'-diphosphate + diphosphate [RHEA:45664]
Step 3 of 3: phosphatidate cytidylyltransferase (EC 2.7.7.41). Genes: CDS2 (A0A340X1C4)
  a 1,2-diacyl-sn-glycero-3-phosphate + CTP + H(+) = a CDP-1,2-diacyl-sn-glycerol + diphosphate [RHEA:16229]
  1-octadecanoyl-2-(9Z,12Z-octadecadienoyl)-sn-glycero-3-phosphate + CTP + H(+) = 1-octadecanoyl-2-(9Z,12Z-octadecadienoyl)-sn-glycero-3-cytidine-5'-diphosphate + diphosphate [RHEA:45660]
  1,2-di-(9Z,12Z-octadecadienoyl)-sn-glycero-3-phosphate + CTP + H(+) = 1,2-di-(9Z,12Z-octadecadienoyl)-sn-glycero-3-cytidine-5'-diphosphate + diphosphate [RHEA:45672]
  1-octadecanoyl-2-(5Z,8Z,11Z,14Z-eicosatetraenoyl)-sn-glycero-3-phosphate + CTP + H(+) = 1-octadecanoyl-2-(5Z,8Z,11Z,14Z-eicosatetraenoyl)-sn-glycero-3-cytidine-5'-diphosphate + diphosphate [RHEA:45648]
  1-octadecanoyl-2-(9Z-octadecenoyl)-sn-glycero-3-phosphate + CTP + H(+) = 1-octadecanoyl-2-(9Z-octadecenoyl)-sn-glycero-3-cytidine-5'-diphosphate + diphosphate [RHEA:45664]
  1,2-di-(9Z-octadecenoyl)-sn-glycero-3-phosphate + CTP + H(+) = 1,2-di-(9Z-octadecenoyl)-sn-glycero-3-cytidine-5'-diphosphate + diphosphate [RHEA:45676]
  1,2-di-(5Z,8Z,11Z,14Z)-eicosatetraenoyl-sn-glycero-3-phosphate + CTP + H(+) = 1,2-di-(5Z,8Z,11Z,14Z-eicosatetraenoyl)-sn-glycero-3-cytidine-5'-diphosphate + diphosphate [RHEA:45656]
  1-octadecanoyl-2-(4Z,7Z,10Z,13Z,16Z,19Z-docosahexaenoyl)-sn-glycero-3-phosphate + CTP + H(+) = 1-octadecanoyl-2-(4Z,7Z,10Z,13Z,16Z,19Z-docosahexaenoyl)-sn-glycero-3-cytidine-5'-diphosphate + diphosphate [RHEA:45668]
  1-hexadecanoyl-2-(5Z,8Z,11Z,14Z-eicosatetraenoyl)-sn-glycero-3-phosphate + CTP + H(+) = 1-hexadecanoyl-2-(5Z,8Z,11Z,14Z-eicosatetraenoyl)-sn-glycero-3-cytidine-5'-diphosphate + diphosphate [RHEA:45652]
